Organic anion transport by SLC22 transporters

Organism: Canis familiaris
Source: Reactome R-CFA-561048; GO: transmembrane transport (GO:0055085)

Inferred computationally, by protein orthology, from the curated human pathway; names of forms and residue numbers follow that pathway's proteins.

References, PMID: 12883891, 17245646, 18695391

Parent pathway: SLC-mediated transport of organic anions

Steps (the source gives no order):

Reaction 1: OAT2 and OAT4 mediate transport of sulphate conjugates
2OG [cytosol] + OAT2/4 sulfate conjugate substrates [extracellular region] => 2OG [extracellular region] + OAT2/4 sulfate conjugate substrates [cytosol]
Catalysed by: SLC22A11 [plasma membrane], secondary active transmembrane transporter activity
Where:
  2OG = 2-oxoglutarate(2-)
  OAT2/4 sulfate conjugate substrates = any of DHEA-SO4, E1S
  DHEA-SO4 = dehydroepiandrosterone sulfate(1-)
  E1S = estrone 3-sulfate(1-)
References, PMID: 10660625, 11327718, 15901346, 15037815

Reaction 2: OAT1,2,3 transport organic anions with antiport of dicarboxylic acids
2OG [cytosol] + OAT1,2,3 substrates [extracellular region] => 2OG [extracellular region] + OAT1,2,3 substrates [cytosol]
Catalysed by: OAT1,2,3 [plasma membrane], transmembrane transporter activity
Where:
  OAT1,2,3 substrates = any of CIM, pAHP, ACV, urate, cGMP
  CIM = cimetidine [Guide to Pharmacology:1231]
  pAHP = p-aminohippurate
  ACV = acyclovir
  urate = 7,9-dihydro-1H-purine-2,6,8(3H)-trione
  cGMP = 3',5'-cyclic GMP(1-)
  OAT1,2,3 = any of SLC22A6, SLC22A8
References, PMID: 9762842, 10049739, 26377792, 9950961, 11327718, 14586168, 15901346, 9887087, 12472777

Reaction 3: SLC22A12 exchanges extracellular urate for cytosolic LACT
urate [extracellular region] + LACT [cytosol] => LACT [extracellular region] + urate [cytosol]
Catalysed by: SLC22A12 [plasma membrane], urate transmembrane transporter activity
Where:
  LACT = (S)-lactate
References, PMID: 12024214, 15634722
Follows, from another pathway: acetate(out) + 2 Na(+)(out) = acetate(in) + 2 Na(+)(in) (in Organic anion transport by SLC5/17/25 transporters); SLC5A12 cotransports Na+ with LACT, PYR, NCA from extracellular region to cytosol (in Organic anion transport by SLC5/17/25 transporters)
Leads on, in another pathway, to: acetate(out) + 2 Na(+)(out) = acetate(in) + 2 Na(+)(in) (in Organic anion transport by SLC5/17/25 transporters); SLC5A12 cotransports Na+ with LACT, PYR, NCA from extracellular region to cytosol (in Organic anion transport by SLC5/17/25 transporters)

Genes (4): SLC22A11, SLC22A12, SLC22A6, SLC22A8